AMP biosynthesis via de novo pathway in Thiomicrospira aerophila AL3

Class: Purine metabolism. Proteins placed by automatic annotation (unreviewed entries).

Sub-pathway: AMP from IMP
Step 1 of 2: adenylosuccinate synthase (EC 6.3.4.4). Genes: purA (THIAE_07055, W0DSX0)
  IMP + L-aspartate + GTP = N(6)-(1,2-dicarboxyethyl)-AMP + GDP + phosphate + 2 H(+) [RHEA:15753]
Step 2 of 2: adenylosuccinate lyase (EC 4.3.2.2). Genes: THIAE_05680 (W0DWI7)
  (2S)-2-[5-amino-1-(5-phospho-beta-D-ribosyl)imidazole-4-carboxamido]succinate = 5-amino-1-(5-phospho-beta-D-ribosyl)imidazole-4-carboxamide + fumarate [RHEA:23920]
  N(6)-(1,2-dicarboxyethyl)-AMP = fumarate + AMP [RHEA:16853]
